Menaquinone biosynthesis in Leptospira brenneri

Class: Quinol/quinone metabolism. Proteins placed by automatic annotation (unreviewed entries).

Sub-pathway: menaquinol from 1,4-dihydroxy-2-naphthoate
Step 2 of 2: demethylmenaquinone methyltransferase (EC 2.1.1.163). Genes: menG (EHQ30_12075, A0A2M9XYE0)
  a 2-demethylmenaquinol + S-adenosyl-L-methionine = a menaquinol + S-adenosyl-L-homocysteine + H(+) [RHEA:42640]

Not placed at a step:
Member: 5,8-dihydroxy-2-naphthoate synthase (EC 4.1.99.29). Genes: mqnD (EHQ30_11565, A0A2M9XY51)
  cyclic dehypoxanthinylfutalosinate = 1,4-dihydroxy-6-naphthoate + dihydroxyacetone [RHEA:33087]
Member: chorismate dehydratase (EC 4.2.1.151). Genes: mqnA (EHQ30_16310, A0A2M9Y118)
  chorismate = 3-[(1-carboxyvinyl)-oxy]benzoate + H2O [RHEA:40051]
